L-phenylalanine degradation in Jatropha curcas

Class: Amino-acid degradation. Proteins placed by automatic annotation (unreviewed entries).

Sub-pathway: acetoacetate and fumarate from L-phenylalanine
Step 4 of 6: homogentisate 1,2-dioxygenase (EC 1.13.11.5). Genes: JCGZ_09830 (A0A067KVJ0)
  homogentisate + O2 = 4-maleylacetoacetate + H(+) [RHEA:15449]
Step 6 of 6: fumarylacetoacetase (EC 3.7.1.2). Genes: JCGZ_06461 (A0A067KNU8)
  4-fumarylacetoacetate + H2O = acetoacetate + fumarate + H(+) [RHEA:10244]
